One subsystem of Gut microbiome atlas model msp_1983, a genome-scale metabolic model of unclassified Prevotella (metagenomic species pangenome msp_1983): 5 reactions.
The model file names no subsystems; reactions are grouped by the subsystem or pathway that their identifiers have in BiGG, VMH, KEGG or MetaCyc, so a group may be only a fragment of its pathway.

1. Propane-1,2-diol:NAD+ oxidoreductase, EC 1.1.1.77
   NADH + H+ + L-Lactaldehyde → NAD + 1,2-Propanediol  (cytosol)

2. Acetyl-CoA:formate C-acetyltransferase, EC 2.3.1.54
   CoA + 2-Oxobutyrate → Formate + Propionyl-CoA  (cytosol)

3. acetyl-CoA:phosphate acetyltransferase, EC 2.3.1.8
   Phosphate + H+ + Propionyl-CoA ⇌ CoA + Propionyl phosphate  (cytosol)

4. ATP:acetate phosphotransferase, EC 2.7.2.1, 2.7.2.15
   ADP + Propionyl phosphate → ATP + H+ + Propionate  (cytosol)

5. Propanoyl-CoA:(acceptor) 2,3-oxidoreductase, EC 1.3.99.3
   Propionyl-CoA + Electron-transferring flavoprotein ⇌ Acrylyl-CoA + Reduced electron-transferring flavoprotein  (cytosol)

Subsystem: Propanoate metabolism